N-acetylneuraminate degradation in Paenibacillus antri

Class: Amino-sugar metabolism. Proteins placed by automatic annotation (unreviewed entries).

Sub-pathway: D-fructose 6-phosphate from N-acetylneuraminate
Step 3 of 5: N-acylglucosamine-6-phosphate 2-epimerase (EC 5.1.3.9). Genes: nanE (FE782_13780, A0A5R9G782)
  an N-acyl-D-glucosamine 6-phosphate = an N-acyl-D-mannosamine 6-phosphate [RHEA:23932]
Step 5 of 5: glucosamine-6-phosphate deaminase (EC 3.5.99.6). Genes: nagB (FE782_14600, A0A5R9GII0)
  alpha-D-glucosamine 6-phosphate + H2O = beta-D-fructose 6-phosphate + NH4(+) [RHEA:12172]
